A KEGG organism pathway
Organism: Micromonospora aurantiaca (Prokaryotes > Bacteria > Actinomycetota > Micromonospora)
Derived from the reference map by orthology, which does not show that the pathway is active here.

## Reactions
1,3,4,6-Tetrachloro-1,4-cyclohexadiene => 2,4,5-Trichloro-2,5-cyclohexadiene-1-ol. 1,3,4,6-Tetrachloro-1,4-cyclohexadiene + H2O <=> 2,4,5-Trichloro-2,5-cyclohexadiene-1-ol + Hydrochloric acid (R05369, EC 3.8.1.5). Catalysed by haloalkane dehalogenase: Micau_3745.
2,4,5-Trichloro-2,5-cyclohexadiene-1-ol => 2,5-Dichloro-2,5-cyclohexadiene-1,4-diol. 2,4,5-Trichloro-2,5-cyclohexadiene-1-ol + H2O <=> 2,5-Dichloro-2,5-cyclohexadiene-1,4-diol + Hydrochloric acid (R05370, EC 3.8.1.5). Catalysed by haloalkane dehalogenase: Micau_3745.
2,5-Dichloro-carboxymethylenebut-2-en-4-olide => 2,5-Dichloro-4-oxohex-2-enedioate. 2,5-Dichloro-carboxymethylenebut-2-en-4-olide + H2O <=> 2,5-Dichloro-4-oxohex-2-enedioate (R06835, EC 3.1.1.45). Catalysed by carboxymethylenebutenolidase: Micau_3314, Micau_0901.
Chloroacetic acid => Glycolate. Chloroacetic acid + H2O <=> Glycolate + Hydrochloric acid (R05287, EC 3.8.1.3). Catalysed by haloacetate dehalogenase: Micau_2861, Micau_3067.
cis-2-Chloro-4-carboxymethylenebut-2-en-1,4-olide => 2-Chloromaleylacetate. cis-2-Chloro-4-carboxymethylenebut-2-en-1,4-olide + H2O <=> 2-Chloromaleylacetate (R05511, EC 3.1.1.45). Catalysed by carboxymethylenebutenolidase: Micau_3314, Micau_0901.
trans-4-Carboxymethylenebut-2-en-4-olide => 2-Maleylacetate. trans-4-Carboxymethylenebut-2-en-4-olide + H2O <=> 2-Maleylacetate (R06838, EC 3.1.1.45). Catalysed by carboxymethylenebutenolidase: Micau_3314, Micau_0901.
cis-4-Carboxymethylenebut-2-en-4-olide => 2-Maleylacetate. cis-4-Carboxymethylenebut-2-en-4-olide + H2O <=> 2-Maleylacetate (R03893, EC 3.1.1.45). Catalysed by carboxymethylenebutenolidase: Micau_3314, Micau_0901.
Protoanemonin => cis-Acetylacrylate. Protoanemonin + H2O <=> cis-Acetylacrylate (R05510, EC 3.1.1.45). Catalysed by carboxymethylenebutenolidase: Micau_3314, Micau_0901.
beta-1,2,3,4,5,6-Hexachlorocyclohexane => beta-2,3,4,5,6-Pentachlorocyclohexanol. beta-1,2,3,4,5,6-Hexachlorocyclohexane + H2O <=> beta-2,3,4,5,6-Pentachlorocyclohexanol + Hydrochloric acid (R07669, EC 3.8.1.5). Catalysed by haloalkane dehalogenase: Micau_3745.
beta-2,3,4,5,6-Pentachlorocyclohexanol => beta-2,3,5,6-Tetrachloro-1,4-cyclohexanediol. beta-2,3,4,5,6-Pentachlorocyclohexanol + H2O <=> beta-2,3,5,6-Tetrachloro-1,4-cyclohexanediol + Hydrochloric acid (R07670, EC 3.8.1.5). Catalysed by haloalkane dehalogenase: Micau_3745.
2,3,5-Trichlorodienelactone => 2,3,5-Trichloromaleylacetate. 2,3,5-Trichlorodienelactone + H2O <=> 2,3,5-Trichloromaleylacetate (R09136, EC 3.1.1.45). Catalysed by carboxymethylenebutenolidase: Micau_3314, Micau_0901.

This pathway is Chlorocyclohexane and chlorobenzene degradation - Micromonospora aurantiaca.
KEGG pathway mau00361
Class: Metabolism > Xenobiotics biodegradation and metabolism
